Lipid metabolism > fatty acid metabolism > fatty acid degradation > core beta-oxidation > acyl CoA oxidase (ACX)
Cucumis sativus, MapMan bin assignment (MapMan store resource 536)

Identifier: 5.1.9.2.1
Parent bin: Lipid metabolism > fatty acid metabolism > fatty acid degradation > core beta-oxidation

Genes assigned to this bin (5):
- csav3_2g034560
- csav3_3g033630
- csav3_4g004730
- csav3_ung137080
- csav3_ung144110
